Streptomycin biosynthesis - Planktothrix rubescens
KEGG pathway prun00521
Organism: Planktothrix rubescens (Prokaryotes > Bacteria > Cyanobacteriota > Planktothrix)
The steps and any description are KEGG's general ones. This genome's genes are matched to them by orthology.
Class: Metabolism > Biosynthesis of other secondary metabolites

Streptomycin is an aminocyclitol-aminoglycoside antibiotic produced by Streptomyces griseus. Streptomycin consists of aminocyclitol (streptidine), 6-deoxyhexose (streptose), and N-methyl-L-glucosamine moieties, which are formed by independent biosynthetic pathways. All of the moieties are derived from D-glucose. The streptidine moiety is synthesized via myo-inositol, which is then oxidized at C-1 and transaminated to give scyllo-inosamine. After phosphorylation, the compound is transamidinated by arginine. The same procedure is repeated at the C-3 position. The streptose moiety is made from D-glucose via a dTDP-glucose pathway. The exact biosynthetic route for the N-methyl-L-glucosamine moiety is unknown, though the biosynthetic gene cluster have been proposed.

## dTDP-L-Rha biosynthesis, Glc-1P => dTDP-L-Rha (module M00793, complete in this genome)
Step 1: D-Glucose 1-phosphate => dTDP-glucose. dTTP + D-Glucose 1-phosphate <=> Diphosphate + dTDP-glucose (R02328, EC 2.7.7.24). Catalysed by glucose-1-phosphate thymidylyltransferase: oleS (PCC7821_00934).
Step 2: dTDP-glucose => dTDP-4-oxo-6-deoxy-D-glucose. dTDP-glucose <=> dTDP-4-oxo-6-deoxy-D-glucose + H2O (R06513, EC 4.2.1.46). Catalysed by dTDP-glucose 4,6-dehydratase: rfbB (PCC7821_03800).
Step 3: dTDP-4-oxo-6-deoxy-D-glucose <=> dTDP-4-dehydro-beta-L-rhamnose (R06514, EC 5.1.3.13). Catalysed by dTDP-4-dehydrorhamnose 3,5-epimerase: rmlC (PCC7821_00936), rfbC (PCC7821_04165).
Step 4: dTDP-4-dehydro-beta-L-rhamnose => dTDP-L-rhamnose. dTDP-L-rhamnose + NADP+ <=> dTDP-4-dehydro-beta-L-rhamnose + NADPH + H+ (R02777, EC 1.1.1.133). Catalysed by dTDP-4-dehydrorhamnose reductase: rmlD (PCC7821_00935), Mat2b (PCC7821_04108).

## Further reactions
D-Glucose 1-phosphate <=> D-Glucose 6-phosphate (R08639, EC 5.4.2.2). Catalysed by phosphoglucomutase: pgm (PCC7821_02469).
1D-myo-Inositol 3-phosphate => myo-Inositol. 1D-myo-Inositol 3-phosphate + H2O <=> myo-Inositol + Orthophosphate (R01187, EC 3.1.3.25). Catalysed by myo-inositol-1(or 4)-monophosphatase: suhB (PCC7821_00141), suhB (PCC7821_03050).
D-Glucose => D-Glucose 6-phosphate. ATP + D-Glucose <=> ADP + D-Glucose 6-phosphate (R00299, EC 2.7.1.2). Catalysed by glucokinase: glk (PCC7821_03049); glucokinase: xylR (PCC7821_03044).

## Compounds on the reference map, across all species
D-Glucose; D-Glucose 6-phosphate; D-Glucose 1-phosphate; myo-Inositol; Streptomycin; dTDP-4-dehydro-beta-L-rhamnose; 2,4,6/3,5-Pentahydroxycyclohexanone; dTDP-glucose; Streptidine 6-phosphate; Streptomycin 6-phosphate; 1-Amino-1-deoxy-scyllo-inositol; Dihydrostreptomycin 6-phosphate; 1-Amino-1-deoxy-scyllo-inositol 4-phosphate; 1-Guanidino-1-deoxy-scyllo-inositol 4-phosphate; 1D-1-Guanidino-3-amino-1,3-dideoxy-scyllo-inositol; dTDP-L-rhamnose; dTDP-L-dihydrostreptose; 1D-myo-Inositol 3-phosphate; 1-Guanidino-1-deoxy-scyllo-inositol; 1D-1-Guanidino-1-deoxy-3-dehydro-scyllo-inositol; O-(1->4)-alpha-L-Dihydrostreptosyl-streptidine 6-phosphate; NDP-N-methyl-L-glucosamine; N1-Amidinostreptamine 6-phosphate; dTDP-4-oxo-6-deoxy-D-glucose

## Modules complete in this genome
dTDP-L-Rha biosynthesis, Glc-1P => dTDP-L-Rha (M00793)

## Related pathways
Polyketide sugar unit biosynthesis
